Protein sumoylation in Phytophthora infestans

Class: Protein modification. Proteins placed by automatic annotation (unreviewed entries).

Other members. Genes: GN244_ATG14918 (A0A833T3K6), GN244_ATG00325 (A0A833T432), GN244_ATG05461 (A0A833WY49)
